Folate biosynthesis in Gardnerella bretellae
Subsystem of 698961.3 (emmamglass/bacterialvaginosis_interactions), a genome-scale metabolic model of Gardnerella bretellae. It holds 4 reactions and 3 genes.
The model file names no subsystems; reactions are grouped by the subsystem or pathway that their identifiers have in BiGG, VMH, KEGG or MetaCyc, so a group may be only a fragment of its pathway.
Gene identifiers with a prefix, such as rha:RHA1_ro06665, appear to be sequence matches in KEGG and can belong to other species.

1. Aminodeoxychorismate Synthase (rxn20499_c), EC 2.6.1.85
   Chorismate + L-Glutamine <=> ADC + L-Glutamate  (cytosol)
   Genes: rha:RHA1_ro06665

2. 7,8-dihydrofolate synthetase (rxn19488_c), EC 6.3.2.12, 6.3.2.17
   Dihydropteroate + ATP + L-Glutamate => Dihydrofolate + ADP + Phosphate + H+  (cytosol)
   Genes: gva:HMPREF0424_0464

3. Dihydroneopterin Aldolase (rxn30368_c), EC 4.1.2.25
   Dihydroneopterin <=> Glycolaldehyde + 6-hydroxymethyl dihydropterin  (cytosol)
   Genes: gvg:HMPREF0421_20443

4. 2-amino-4-hydroxy-6-hydroxymethyldihydropteridine diphosphokinase (rxn30396_c), EC 2.7.6.3
   6-hydroxymethyl dihydropterin + ATP <=> 2-Amino-4-hydroxy-6-hydroxymethyl-7-8-dihydropteridinediphosphate + AMP + 2 H+  (cytosol)
   Genes: gvg:HMPREF0421_20443